L-threonine degradation via oxydo-reductase pathway in Advenella kashmirensis W13003

Class: Amino-acid degradation. Proteins placed by automatic annotation (unreviewed entries).

Sub-pathway: glycine from L-threonine
Step 1 of 2: L-threonine 3-dehydrogenase (EC 1.1.1.103). Genes: tdh (W822_12940, V8QPX7)
  L-threonine + NAD(+) = (2S)-2-amino-3-oxobutanoate + NADH + H(+) [RHEA:13161]
Step 2 of 2: glycine C-acetyltransferase (EC 2.3.1.29). Genes: kbl (W822_12945, V8QQT0)
  glycine + acetyl-CoA = (2S)-2-amino-3-oxobutanoate + CoA [RHEA:20736]
